EMBL GEMs Oribacterium parvum ACB1: Transport, Outer Membrane
Organism: Oribacterium parvum ACB1
5 reactions and 1 gene.
The model file names no subsystems; reactions are grouped by the subsystem or pathway that their identifiers have in BiGG, VMH, KEGG or MetaCyc, so a group may be only a fragment of its pathway.

reaction | equation | compartment | EC | gene rule | PMID
3OXOADPt LPAREN ex RPAREN | 3-Oxoadipate [extracellular space] <=> 3-Oxoadipate [periplasm] | several | - | - | -
4-hydroxybenzaldehyde transport via diffusion (extracellular to periplasm) | 4-Hydroxybenzaldehyde [extracellular space] <=> 4-Hydroxybenzaldehyde [periplasm] | several | - | HMPREF9625_RS05980 [WP_009534811_1] | -
Guanine transport via diffusion (extracellular to periplasm) | Guanine [extracellular space] <=> Guanine [periplasm] | several | - | HMPREF9625_RS05980 [WP_009534811_1] | -
4-hydroxyphenylacetate transport via diffusion (extracellular to periplasm) | 4-Hydroxyphenylacetate [extracellular space] <=> 4-Hydroxyphenylacetate [periplasm] | several | - | - | -
Toluene  outer membrane porin transport | Toluene [extracellular space] <=> Toluene [periplasm] | several | - | HMPREF9625_RS05980 [WP_009534811_1] | -